Ribosome biogenesis in eukaryotes - Allochromatium tepidum
KEGG pathway atep03008
Organism: Allochromatium tepidum (Prokaryotes > Bacteria > other Gammaproteobacteria > Allochromatium)
Projected from a reference pathway through KEGG orthologs, so not all of it need apply to this organism.
Class: Genetic Information Processing > Translation

Ribosomes are the cellular factories responsible for making proteins. In eukaryotes, ribosome biogenesis involves the production and correct assembly of four rRNAs and about 80 ribosomal proteins. It requires hundreds of factors not present in the mature particle. In the absence of these proteins, ribosome biogenesis is stalled and cell growth is terminated even under optimal growth conditions. The primary pre-rRNA transcript is assembled into the 90S pre-ribosome, which contains both 40S and 60S assembly factors. Within this complex, the pre-rRNA is cleaved. pre-60S ribosomes are subjected to several sequential processing steps in the nucleoplasm involving numerous assembly intermediates before it is exported to the cytoplasm and matured into the 60S ribosomal subunit. The pre-40S ribosome is matured to the small ribosomal subunit in the cytoplasm by cleavage.

## Genes
* rnc (Atep_19210): ribonuclease 3 [K03685; EC 3.1.26.3]
* orn (Atep_27320): oligoribonuclease [K13288; EC 3.1.-.-]
